A KEGG organism pathway
Organism: Myotis lucifugus (little brown bat) (Eukaryotes > Animals > Mammals > Chiroptera)
Genes are placed on KEGG's reference pathway by orthology. The organism may not use every step.

## Interactions and regulation (reference wiring, genes placed by orthology)
* Key: -> activation, -| inhibition, => induced expression, =| repressed expression, --- binding, -+- dissociation, ..> indirect effect, -/- lost interaction, ... state change.
* TRAK2 --- GABRA1 group (GABRA1, GABRA3, GABRA6, GABRA4, GABRA2, GABRB1, GABRB2, GABRB3, GABRD, GABRE, GABRG3, GABRG2, GABRG1, GABRQ, 102431659 [GABRA], 102435835 [GABRP])
* GABRA1 group --- PLCL1
* GABARAP/GABARAPL2/102430514 [GABARAP] --- GABRA1 group
* GABRA1 group --- NSF
* 4-Aminobutanoate -> GABBR2/GABBR1; GABRA1 group; GABRR1/GABRR2
* GABBR2/GABBR1 -> GNAI2 group (GNAI2, GNAI3, GNB1, GNB2, GNB3, GNB4, GNB5, GNG2, GNG5, GNG7, GNG12, GNG14, GNG13, GNGT2, 102429580 [GNAI], 102438598 [GNAO], 102422498 [GNG10], 106697041 [GNG10], 102432910 [GNG11], 102432692 [GNGT1])
* GNAI2 group -| ADCY2 group (ADCY2, ADCY3, ADCY4, ADCY5, ADCY6, ADCY8, ADCY9); CACNA1A
* ADCY2 group -> 3',5'-Cyclic AMP
* 3',5'-Cyclic AMP -> PRKACA/PRKACB
* GABRA1 group --- GPHN
* GNAI2 group -> KCNJ6
* GNAI2 group -| CACNA1A group (CACNA1A, CACNA1C, CACNA1D, CACNA1F)

## Genes
* GLS2 (102428292): glutaminase liver isoform, mitochondrial isoform X3 [K01425; EC 3.5.1.2]
* GLS (102428641): glutaminase kidney isoform, mitochondrial isoform X1 [K01425; EC 3.5.1.2]
* GAD1 (102434026): glutamate decarboxylase 1 isoform X1 [K01580; EC 4.1.1.15]
* GAD2 (102443023): glutamate decarboxylase 2 [K01580; EC 4.1.1.15]
* GLUL (102434487): glutamine synthetase isoform X1 [K01915; EC 6.3.1.2]
* PRKCA (102438932): protein kinase C alpha type isoform X2 [K02677; EC 2.7.11.13]
* CACNA1A (102423622): LOW QUALITY PROTEIN: voltage-dependent P/Q-type calcium channel subunit alpha-1A [K04344]
* PRKACA (102417960): LOW QUALITY PROTEIN: cAMP-dependent protein kinase catalytic subunit alpha [K04345; EC 2.7.11.11]
* PRKACB (102437773): cAMP-dependent protein kinase catalytic subunit beta isoform X1 [K04345; EC 2.7.11.11]
* GNG12 (102428066): guanine nucleotide-binding protein G(I)/G(S)/G(O) subunit gamma-12 [K04347]
* GNG14 (102432599): putative guanine nucleotide-binding protein G(I)/G(S)/G(O) subunit gamma-14 [K04347]
* 102438598: guanine nucleotide-binding protein G(o) subunit alpha-like [K04534]
* GNB1 (102420431): guanine nucleotide-binding protein G(I)/G(S)/G(T) subunit beta-1 [K04536]
* GNB2 (102420482): guanine nucleotide-binding protein G(I)/G(S)/G(T) subunit beta-2 [K04537]
* GNB4 (102431535): guanine nucleotide-binding protein subunit beta-4 isoform X1 [K04538]
* GNB5 (102420203): guanine nucleotide-binding protein subunit beta-5 [K04539]
* GNG5 (102442437): guanine nucleotide-binding protein G(I)/G(S)/G(O) subunit gamma-5 [K04542]
* GNG7 (102428001): guanine nucleotide-binding protein G(I)/G(S)/G(O) subunit gamma-7 [K04543]
* 102422498: guanine nucleotide-binding protein G(I)/G(S)/G(O) subunit gamma-10 [K04545]
* 106697041: guanine nucleotide-binding protein G(I)/G(S)/G(O) subunit gamma-10 [K04545]
* 102432910: guanine nucleotide-binding protein G(I)/G(S)/G(O) subunit gamma-11 [K04546]
* GNG13 (102431853): guanine nucleotide-binding protein G(I)/G(S)/G(O) subunit gamma-13 [K04547]
* 102432692: guanine nucleotide-binding protein G(T) subunit gamma-T1 [K04548]
* GNGT2 (102420164): guanine nucleotide-binding protein G(I)/G(S)/G(O) subunit gamma-T2 [K04549]
* GABBR2 (102417114): gamma-aminobutyric acid type B receptor [K04615]
* GABBR1 (102422875): gamma-aminobutyric acid type B receptor [K04615]
* GNAI2 (102427230): guanine nucleotide-binding protein G(i) subunit alpha-2 [K04630]
* 102429580: guanine nucleotide-binding protein G(i) subunit alpha-1 [K04630]
* GNAI3 (102431273): guanine nucleotide-binding protein G(k) subunit alpha [K04630]
* CACNA1C (102424719): voltage-dependent L-type calcium channel subunit alpha-1C isoform X1 [K04850]
* CACNA1D (102420982): LOW QUALITY PROTEIN: voltage-dependent L-type calcium channel subunit alpha-1D [K04851]
* CACNA1F (102434312): LOW QUALITY PROTEIN: voltage-dependent L-type calcium channel subunit alpha-1F [K04853]
* KCNJ6 (102416814): G protein-activated inward rectifier potassium channel 2 [K05000]
* SLC6A1 (102439601): solute carrier family 6 (neurotransmitter transporter, GABA) member 1 [K05034]
* SLC6A13 (102430324): solute carrier family 6 (neurotransmitter transporter, GABA) member 13 [K05046]
* GABRA1 (102430346): gamma-aminobutyric acid receptor subunit alpha-1 [K05175]
* GABRA3 (102430396): gamma-aminobutyric acid receptor subunit alpha-3 [K05175]
* GABRA6 (102430654): gamma-aminobutyric acid receptor subunit alpha-6 [K05175]
* 102431659: gamma-aminobutyric acid receptor subunit alpha-5 [K05175]
* GABRA4 (102432402): gamma-aminobutyric acid receptor subunit alpha-4 isoform X1 [K05175]
* GABRA2 (102433452): gamma-aminobutyric acid receptor subunit alpha-2 isoform X1 [K05175]
* GABRB1 (102422029): gamma-aminobutyric acid receptor subunit beta-1 [K05181]
* GABRB2 (102430978): gamma-aminobutyric acid receptor subunit beta-2 isoform X1 [K05181]
* GABRB3 (102431351): gamma-aminobutyric acid receptor subunit beta-3 [K05181]
* GABRD (102426284): gamma-aminobutyric acid receptor subunit delta [K05184]
* GABRE (102435096): LOW QUALITY PROTEIN: gamma-aminobutyric acid receptor subunit epsilon [K05185]
* GABRG3 (102427319): gamma-aminobutyric acid receptor subunit gamma-3 [K05186]
* GABRG2 (102429834): gamma-aminobutyric acid receptor subunit gamma-2 isoform X1 [K05186]
* GABRG1 (102433761): gamma-aminobutyric acid receptor subunit gamma-1 isoform X2 [K05186]
* 102435835: gamma-aminobutyric acid receptor subunit pi [K05189]
* GABRR1 (102424207): gamma-aminobutyric acid receptor subunit rho-1 [K05190]
* GABRR2 (102424718): gamma-aminobutyric acid receptor subunit rho-2 [K05190]
* GABRQ (102430090): gamma-aminobutyric acid receptor subunit theta [K05192]
* SRC (102430207): proto-oncogene tyrosine-protein kinase Src isoform X1 [K05704; EC 2.7.10.2]
* NSF (102429008): vesicle-fusing ATPase isoform X2 [K06027; EC 3.6.4.6]
* GNB3 (102428334): guanine nucleotide-binding protein G(I)/G(S)/G(T) subunit beta-3 [K07825]
* GNG2 (102441805): guanine nucleotide-binding protein G(I)/G(S)/G(O) subunit gamma-2 [K07826]
* ADCY2 (102430354): adenylate cyclase type 2 isoform X2 [K08042; EC 4.6.1.1]
* ADCY3 (102442682): adenylate cyclase type 3 [K08043; EC 4.6.1.1]
* ADCY4 (102417969): adenylate cyclase type 4 isoform X1 [K08044; EC 4.6.1.1]
* ADCY5 (102425254): LOW QUALITY PROTEIN: adenylate cyclase type 5 [K08045; EC 4.6.1.1]
* ADCY6 (102433159): LOW QUALITY PROTEIN: adenylate cyclase type 6 [K08046; EC 4.6.1.1]
* ADCY8 (102423495): adenylate cyclase type 8 isoform X1 [K08048; EC 4.6.1.1]
* ADCY9 (102422477): adenylate cyclase type 9 isoform X1 [K08049; EC 4.6.1.1]
* GABARAP (102418213): gamma-aminobutyric acid receptor-associated protein [K08341]
* GABARAPL2 (102428870): gamma-aminobutyric acid receptor-associated protein-like 2 isoform X2 [K08341]
* 102430514: gamma-aminobutyric acid receptor-associated protein-like 1 [K08341]
* ABAT (102435020): 4-aminobutyrate aminotransferase, mitochondrial [K13524; EC 2.6.1.19, 2.6.1.22]
* SLC38A2 (102421580): sodium-coupled neutral amino acid transporter 2 isoform X1 [K14207]
* SLC38A1 (102421082): sodium-coupled neutral amino acid transporter 1 [K14990]
* SLC38A5 (102442900): solute carrier family 38 (sodium-coupled neutral amino acid transporter), member 5 [K14992]
* SLC32A1 (102418941): solute carrier family 32 (vesicular inhibitory amino acid transporter) [K15015]
* TRAK2 (102440022): trafficking kinesin-binding protein 2 [K15374]
* PLCL1 (102432153): inactive phospholipase C-like protein 1 [K15375]
* GPHN (102425143): gephyrin isoform X1 [K15376; EC 2.10.1.1, 2.7.7.75]
* PRKCB (102428240): protein kinase C beta type [K19662; EC 2.7.11.13]
* 102419083: protein kinase C gamma type-like [K19663; EC 2.7.11.13]
* SLC12A5 (102439869): solute carrier family 12 (potassium/chloride transporter), member 5 [K23967]

The pathway described above: GABAergic synapse - Myotis lucifugus (little brown bat)
KEGG pathway mlf04727
Class: Organismal Systems > Nervous system
